Folate biosynthesis in Eggerthella lenta DSM 2243

Genome GCF_000024265.1 (Actinomycetota); 5 of 9 orthologous groups present.

- FolE, GTP cyclohydrolase I (COG0302; EC 3.5.4.16): ELEN_RS00645 (WP_009305704.1, 189 aa)
- NIF3, GTP cyclohydrolase II (COG0327; EC 3.5.4.16): ELEN_RS06745 (WP_009304522.1, 301 aa)
- FolK, 7,8-dihydro-6-hydroxymethylpterin-pyrophosphokinase (COG0801; EC 2.7.6.3): ELEN_RS14515 (WP_015761443.1, 435 aa)
- FolP, Dihydropteroate synthase (COG0294; EC 2.5.1.15): ELEN_RS14515 (WP_015761443.1, 435 aa)
- FolC, Folylpolyglutamate synthase/Dihydrofolate synthase (COG0285; EC 6.3.2.12;EC 6.3.2.17): ELEN_RS13925 (WP_015761406.1, 437 aa)
Not found in this genome: FolE2 (COG1469), PhoA (COG1785), FolB (COG1539), FolA (COG0262)
